Pyridoxal 5'-phosphate salvage in Sordaria macrospora k-hell

Class: Cofactor metabolism. Proteins placed by automatic annotation (unreviewed entries).

Other members. Genes: SMAC_00947 (F7VNJ4)
